# RNA degradation - Mirounga leonina (Southern elephant seal)
KEGG pathway mlx03018
Organism: Mirounga leonina (Southern elephant seal) (Eukaryotes > Animals > Mammals > Carnivora)
Projected from a reference pathway through KEGG orthologs, so not all of it need apply to this organism.
Class: Genetic Information Processing > Folding, sorting and degradation

Interactions and regulation (reference wiring, genes placed by orthology):
PAN2 binds PAN3.
PABPC1L group (PABPC1L, PABPC1, PABPC4, PABPC4L, PABPC5, 117998980 [PABPC], 118020543 [PABPC], 118025875 [PABPC], 118025975 [PABPC]) binds TOB2 group (TOB2, BTG1, BTG4, BTG2, TOB1, BTG3).
PABPC1L group activates PAN3 by binding.
PABPC1L group activates CNOT7/CNOT8.

Genes:
PFKM (118008908): ATP-dependent 6-phosphofructokinase, muscle type isoform X1 [K00850; EC 2.7.1.11]
PFKP (118021633): ATP-dependent 6-phosphofructokinase, platelet type [K00850; EC 2.7.1.11]
PFKL (118026957): ATP-dependent 6-phosphofructokinase, liver type [K00850; EC 2.7.1.11]
PNPT1 (118008105): polyribonucleotide nucleotidyltransferase 1, mitochondrial isoform X1 [K00962; EC 2.7.7.8]
118001773: poly(A)-specific ribonuclease PNLDC1-like isoform X1 [K01148; EC 3.1.13.4]
118001890: poly(A)-specific ribonuclease PNLDC1 isoform X1 [K01148; EC 3.1.13.4]
PARN (118021852): poly(A)-specific ribonuclease PARN isoform X1 [K01148; EC 3.1.13.4]
ENO3 (117999954): beta-enolase [K01689; EC 4.2.1.11]
ENO1 (118020040): alpha-enolase isoform X1 [K01689; EC 4.2.1.11]
ENO2 (118025720): gamma-enolase [K01689; EC 4.2.1.11]
TENT4A (118006283): terminal nucleotidyltransferase 4A isoform X1 [K03514; EC 2.7.7.19]
TENT4B (118023801): terminal nucleotidyltransferase 4B isoform X1 [K03514; EC 2.7.7.19]
EXOSC9 (118022358): exosome complex component RRP45 [K03678]
118026163: exosome complex component RRP45-like [K03678]
118026165: exosome complex component RRP45-like [K03678]
EXOSC2 (118017582): exosome complex component RRP4 isoform X1 [K03679]
EXOSC3 (118017935): exosome complex component RRP40 [K03681]
HSPA9 (118016688): stress-70 protein, mitochondrial [K04043]
HSPD1 (118012180): 60 kDa heat shock protein, mitochondrial [K04077; EC 5.6.1.7]
EXOSC1 (118024392): exosome complex component CSL4 isoform X1 [K07573]
CNOT4 (118021122): CCR4-NOT transcription complex subunit 4 isoform X1 [K10643; EC 2.3.2.27]
EXOSC4 (118015298): exosome complex component RRP41 [K11600]
PAN2 (118008708): PAN2-PAN3 deadenylation complex catalytic subunit PAN2 isoform X1 [K12571; EC 3.1.13.4]
PAN3 (118009554): PAN2-PAN3 deadenylation complex subunit PAN3 isoform X1 [K12572]
CNOT3 (117997771): CCR4-NOT transcription complex subunit 3 isoform X1 [K12580]
CNOT7 (118010033): CCR4-NOT transcription complex subunit 7 [K12581]
CNOT8 (118015842): CCR4-NOT transcription complex subunit 8 [K12581]
DCPS (118013384): m7GpppX diphosphatase [K12584; EC 3.6.1.59]
DIS3 (118009341): exosome complex exonuclease RRP44 isoform X1 [K12585; EC 3.1.13.-]
EXOSC8 (118009503): exosome complex component RRP43 [K12586]
EXOSC6 (118023577): exosome complex component MTR3 [K12587]
EXOSC7 (118005090): exosome complex component RRP42 [K12589]
EXOSC5 (118022631): exosome complex component RRP46 isoform X1 [K12590]
EXOSC10 (118020010): exosome component 10 [K12591; EC 3.1.13.-]
C1D (118008038): nuclear nucleic acid-binding protein C1D [K12592]
MPHOSPH6 (118023524): M-phase phosphoprotein 6 [K12593]
ZCCHC7 (118017943): zinc finger CCHC domain-containing protein 7 [K12597]
MTREX (118016790): exosome RNA helicase MTR4 [K12598; EC 5.6.2.6]
SKIC2 (118027310): helicase SKI2W [K12599; EC 5.6.2.6]
SKIC3 (118017012): tetratricopeptide repeat protein 37 isoform X1 [K12600]
SKIC8 (118023139): WD repeat-containing protein 61 isoform X1 [K12602]
CNOT6L (118010419): CCR4-NOT transcription complex subunit 6-like isoform X1 [K12603; EC 3.1.13.4]
CNOT6 (118026504): CCR4-NOT transcription complex subunit 6 isoform X1 [K12603; EC 3.1.13.4]
CNOT1 (118023720): CCR4-NOT transcription complex subunit 1 isoform X1 [K12604]
CNOT2 (118008572): CCR4-NOT transcription complex subunit 2 isoform X1 [K12605]
CNOT9 (118012044): CCR4-NOT transcription complex subunit 9 isoform X1 [K12606]
CNOT10 (118001509): CCR4-NOT transcription complex subunit 10 isoform X1 [K12607]
DCP1A (118005940): mRNA-decapping enzyme 1A [K12610; EC 3.-.-.-]
DCP1B (118025808): mRNA-decapping enzyme 1B isoform X1 [K12611; EC 3.-.-.-]
DCP2 (118017495): m7GpppN-mRNA hydrolase [K12613; EC 3.6.1.62]
DDX6 (118013293): probable ATP-dependent RNA helicase DDX6 [K12614; EC 5.6.2.7]
EDC3 (118003356): enhancer of mRNA-decapping protein 3 [K12615]
EDC4 (118023654): enhancer of mRNA-decapping protein 4 isoform X1 [K12616]
PATL1 (118015888): protein PAT1 homolog 1 [K12617]
XRN1 (118004680): 5'-3' exoribonuclease 1 isoform X1 [K12618; EC 3.1.13.-]
XRN2 (118011183): 5'-3' exoribonuclease 2 [K12619; EC 3.1.13.-]
LSM1 (118009963): U6 snRNA-associated Sm-like protein LSm1 [K12620]
LSM2 (118027324): U6 snRNA-associated Sm-like protein LSm2 [K12621]
117999936: U6 snRNA-associated Sm-like protein LSm3 [K12622]
118003427: U6 snRNA-associated Sm-like protein LSm3 [K12622]
118004646: U6 snRNA-associated Sm-like protein LSm3 [K12622]
LSM3 (118005492): U6 snRNA-associated Sm-like protein LSm3 [K12622]
118007776: U6 snRNA-associated Sm-like protein LSm3 [K12622]
118009382: U6 snRNA-associated Sm-like protein LSm3 [K12622]
118020688: U6 snRNA-associated Sm-like protein LSm3 [K12622]
LSM4 (118005132): U6 snRNA-associated Sm-like protein LSm4 isoform X1 [K12623]
118009577: U6 snRNA-associated Sm-like protein LSm5 [K12624]
LSM5 (118020940): U6 snRNA-associated Sm-like protein LSm5 [K12624]
LSM6 (118022271): U6 snRNA-associated Sm-like protein LSm6 [K12625]
LSM7 (118005336): U6 snRNA-associated Sm-like protein LSm7 [K12626]
LSM8 (118020553): LSM8 homolog, U6 small nuclear RNA associated [K12627]
117998980: polyadenylate-binding protein 1-like 2 [K13126]
PABPC1L (118011522): polyadenylate-binding protein 1-like [K13126]
PABPC1 (118015077): polyadenylate-binding protein 1 isoform X1 [K13126]
PABPC4 (118019584): polyadenylate-binding protein 4 isoform X1 [K13126]
118020543: LOW QUALITY PROTEIN: polyadenylate-binding protein 1-like [K13126]
PABPC4L (118022325): polyadenylate-binding protein 4-like [K13126]
118025875: LOW QUALITY PROTEIN: polyadenylate-binding protein 4-like [K13126]
118025975: polyadenylate-binding protein 4-like [K13126]
PABPC5 (118026082): polyadenylate-binding protein 5 [K13126]
DHX36 (118005469): ATP-dependent DNA\/RNA helicase DHX36 [K14442; EC 5.6.2.6]
TOB2 (117998633): protein Tob2 [K14443]
BTG1 (117998897): protein BTG1 [K14443]
BTG4 (118013218): protein BTG4 [K14443]
BTG2 (118014177): protein BTG2 [K14443]
TOB1 (118024748): protein Tob1 [K14443]
BTG3 (118025733): protein BTG3 isoform X1 [K14443]
NUDT16 (118003607): U8 snoRNA-decapping enzyme [K16855; EC 3.6.1.62, 3.6.1.64]
DIS3L (118003692): DIS3-like exonuclease 1 isoform X1 [K18681; EC 3.1.13.-]
